Organism: Selaginella moellendorffii
Source: MapMan bin assignment (PLAZA 5.0)

Genes assigned to this bin (1):
- SMO223G0016

MapMan bin: Protein biosynthesis > organelle machinery > plastidial ribosome > large ribosomal subunit proteome > component psRPL3
Identifier: 17.7.2.1.3
Parent bin: Protein biosynthesis > organelle machinery > plastidial ribosome > large ribosomal subunit proteome
